MapMan bin: Cell cycle organisation > cytokinesis > phragmoplast disassembly > NACK-PQR signalling pathway > MAPKK-kinase (NPK/ANP)
Species: Cucumis sativus L.
Database: MapMan bin assignment (PLAZA 5.0)
Identifier: 13.4.4.1.2
Parent bin: Cell cycle organisation > cytokinesis > phragmoplast disassembly > NACK-PQR signalling pathway

Genes assigned to this bin (2):
- CsaV3_2G005240
- CsaV3_6G038320
